C1-metabolism > dihydropteridine diphosphokinase
Eucalyptus grandis, MapMan bin assignment (MapMan 3, Phytozome 201)

Identifier: 25.3
Parent bin: C1-metabolism

Genes assigned to this bin (1):
- LOC104449881 (folate synthesis bifunctional protein, mitochondrial)
